UDP-alpha-D-glucuronate biosynthesis in Duffyella gerundensis

Class: Nucleotide-sugar biosynthesis. Proteins placed by automatic annotation (unreviewed entries).

Sub-pathway: UDP-alpha-D-glucuronate from UDP-alpha-D-glucose
Step 1 of 1: UDP-glucose 6-dehydrogenase (EC 1.1.1.22). Genes: ugd (EM595_1991, A0A0U5GM65)
  UDP-alpha-D-glucose + 2 NAD(+) + H2O = UDP-alpha-D-glucuronate + 2 NADH + 3 H(+) [RHEA:23596]
